N(7)-methylguanine-tRNA biosynthesis in Lishizhenia tianjinensis

Class: tRNA modification. Proteins placed by automatic annotation (unreviewed entries).

Member: tRNA (guanine(46)-N(7))-methyltransferase (EC 2.1.1.33). Genes: trmB (SAMN05216474_1760, A0A1I6ZZK1)
  guanosine(46) in tRNA + S-adenosyl-L-methionine = N(7)-methylguanosine(46) in tRNA + S-adenosyl-L-homocysteine [RHEA:42708]
